A KEGG organism pathway
Organism: Nocardioides dokdonensis (Prokaryotes > Bacteria > Actinomycetota > Nocardioides)
Derived from the reference map by orthology, which does not show that the pathway is active here.

## Reactions
* Formamide => Ammonia. Formamide + H2O <=> Formate + Ammonia (R00524, EC 3.5.1.49). Catalysed by formamidase: amdA (I601_2949).
* 3-Cyano-L-alanine => gamma-Glutamyl-beta-cyanoalanine. 3-Cyano-L-alanine + L-Glutamate <=> gamma-Glutamyl-beta-cyanoalanine + H2O (R03970, EC 2.3.2.2). Catalysed by gamma-glutamyltranspeptidase / glutathione hydrolase: ggt (I601_1895).
* 3-Aminopropiononitrile => gamma-Glutamyl-beta-aminopropiononitrile. 3-Aminopropiononitrile + L-Glutamate <=> gamma-Glutamyl-beta-aminopropiononitrile + H2O (R03971, EC 2.3.2.2). Catalysed by gamma-glutamyltranspeptidase / glutathione hydrolase: ggt.
* Dhurrin => (S)-4-Hydroxymandelonitrile. Dhurrin + H2O <=> (S)-4-Hydroxymandelonitrile + beta-D-Glucose (R10035, EC 3.2.1.21). Catalysed by beta-glucosidase: bglA_2 (I601_2806), bglA_1 (I601_1140).
* Prunasin => Mandelonitrile. Prunasin + H2O <=> Mandelonitrile + D-Glucose (R02558, EC 3.2.1.21). Catalysed by beta-glucosidase: bglA_2, bglA_1.
* Amygdalin => Prunasin. Prunasin + D-Glucose <=> Amygdalin + H2O (R02985, EC 3.2.1.21). Catalysed by beta-glucosidase: bglA_2, bglA_1.
* Lotaustralin => (2R)-2-Hydroxy-2-methylbutanenitrile. Lotaustralin + H2O <=> (2R)-2-Hydroxy-2-methylbutanenitrile + beta-D-Glucose (R10039, EC 3.2.1.21). Catalysed by beta-glucosidase: bglA_2, bglA_1.
* Linamarin => Acetone cyanohydrin. Linamarin + H2O <=> Acetone cyanohydrin + beta-D-Glucose (R10040, EC 3.2.1.21). Catalysed by beta-glucosidase: bglA_2, bglA_1.

Name of this pathway: Cyanoamino acid metabolism - Nocardioides dokdonensis
KEGG pathway ndk00460
Class: Metabolism > Metabolism of other amino acids
